Urate degradation in Roseisalinus antarcticus

Class: Purine metabolism. Proteins placed by automatic annotation (unreviewed entries).

Other members. Genes: uao (ROA7023_01478, A0A1Y5SFG2)
